Glycerophospholipid metabolism in Leptotrichia trevisanii

Class: Membrane lipid metabolism. Proteins placed by automatic annotation (unreviewed entries).

Member: glycerol-3-phosphate dehydrogenase [NAD(P)(+)] (EC 1.1.1.94); glycerol-3-phosphate dehydrogenase (NAD(+)) (EC 1.1.1.8). Genes: gpsA (JMUB3870_1409, A0A510K0X3)
  sn-glycerol 3-phosphate + NAD(+) = dihydroxyacetone phosphate + NADH + H(+) [RHEA:11092]
  sn-glycerol 3-phosphate + NADP(+) = dihydroxyacetone phosphate + NADPH + H(+) [RHEA:11096]
